Organism: Anabas testudineus. Proteins placed by automatic annotation (unreviewed entries).

Sub-pathway: allantoate from (S)-allantoin
Step 1 of 1: allantoinase (EC 3.5.2.5). Genes: ENSATEG00000009885.3 (A0A3Q1JI77)
  (S)-allantoin + H2O = allantoate + H(+) [RHEA:17029]

Pathway: (S)-allantoin degradation (nitrogen metabolism) in Anabas testudineus.
